One subsystem of EMBL GEMs Thermoanaerobacter wiegelii Rt8 B1, a genome-scale metabolic model of Thermoanaerobacter wiegelii Rt8 B1: 86 reactions and 24 genes.
The model file names no subsystems; reactions are grouped by the subsystem or pathway that their identifiers have in BiGG, VMH, KEGG or MetaCyc, so a group may be only a fragment of its pathway.

1. 1,2 diacylglycerol transport via flipping (periplasm to cytoplasm, n-C12:0)
   1,2-Diacyl-sn-glycerol (didodecanoyl, n-C12:0) [periplasm] => 1,2-Diacyl-sn-glycerol (didodecanoyl, n-C12:0) [cytosol]

2. 1,2 diacylglycerol transport via flipping (periplasm to cytoplasm, n-C14:0)
   1,2-Diacyl-sn-glycerol (ditetradecanoyl, n-C14:0) [periplasm] => 1,2-Diacyl-sn-glycerol (ditetradecanoyl, n-C14:0) [cytosol]

3. 1,2 diacylglycerol transport via flipping (periplasm to cytoplasm, n-C16:0)
   1,2-Diacyl-sn-glycerol (dihexadecanoyl, n-C16:0) [periplasm] => 1,2-Diacyl-sn-glycerol (dihexadecanoyl, n-C16:0) [cytosol]

4. 1,2 diacylglycerol transport via flipping (periplasm to cytoplasm, n-C16:1)
   1,2-Diacyl-sn-glycerol (dihexadec-9-enoyl, n-C16:1) [periplasm] => 1,2-Diacyl-sn-glycerol (dihexadec-9-enoyl, n-C16:1) [cytosol]

5. 1,2 diacylglycerol transport via flipping (periplasm to cytoplasm, n-C18:0)
   1,2-Diacyl-sn-glycerol (dioctadecanoyl, n-C18:0) [periplasm] => 1,2-Diacyl-sn-glycerol (dioctadecanoyl, n-C18:0) [cytosol]

6. 1,2 diacylglycerol transport via flipping (periplasm to cytoplasm, n-C18:1)
   1,2-Diacyl-sn-glycerol (dioctadec-11-enoyl, n-C18:1) [periplasm] => 1,2-Diacyl-sn-glycerol (dioctadec-11-enoyl, n-C18:1) [cytosol]

7. 2-Acyl-sn-glycero-3-phosphoethanolamine (n-C12:0) transporter via facilitated diffusion (periplasm)
   2-Acyl-sn-glycero-3-phosphoethanolamine (n-C12:0) [periplasm] => 2-Acyl-sn-glycero-3-phosphoethanolamine (n-C12:0) [cytosol]

8. 2-Acyl-sn-glycero-3-phosphoethanolamine (n-C14:0) transporter via facilitated diffusion (periplasm)
   2-Acyl-sn-glycero-3-phosphoethanolamine (n-C14:0) [periplasm] => 2-Acyl-sn-glycero-3-phosphoethanolamine (n-C14:0) [cytosol]

9. 2-Acyl-sn-glycero-3-phosphoethanolamine (n-C14:1) transporter via facilitated diffusion (periplasm)
   2-Acyl-sn-glycero-3-phosphoethanolamine (n-C14:1) [periplasm] => 2-Acyl-sn-glycero-3-phosphoethanolamine (n-C14:1) [cytosol]

10. 2-Acyl-sn-glycero-3-phosphoethanolamine (n-C16:0) transporter via facilitated diffusion (periplasm)
   2-Acyl-sn-glycero-3-phosphoethanolamine (n-C16:0) [periplasm] => 2-Acyl-sn-glycero-3-phosphoethanolamine (n-C16:0) [cytosol]

11. 2-Acyl-sn-glycero-3-phosphoethanolamine (n-C18:0) transporter via facilitated diffusion (periplasm)
   2-Acyl-sn-glycero-3-phosphoethanolamine (n-C18:0) [periplasm] => 2-Acyl-sn-glycero-3-phosphoethanolamine (n-C18:0) [cytosol]

12. 2-Acyl-sn-glycero-3-phosphoethanolamine (n-C18:1) transporter via facilitated diffusion (periplasm)
   2-Acyl-sn-glycero-3-phosphoethanolamine (n-C18:1) [periplasm] => 2-Acyl-sn-glycero-3-phosphoethanolamine (n-C18:1) [cytosol]

13. 2-Acyl-sn-glycero-3-phosphoglycerol (n-C12:0) transporter via facilitated diffusion (periplasm)
   2-Acyl-sn-glycero-3-phosphoglycerol (n-C12:0) [periplasm] => 2-Acyl-sn-glycero-3-phosphoglycerol (n-C12:0) [cytosol]

14. 2-Acyl-sn-glycero-3-phosphoglycerol (n-C14:0) transporter via facilitated diffusion (periplasm)
   2-Acyl-sn-glycero-3-phosphoglycerol (n-C14:0) [periplasm] => 2-Acyl-sn-glycero-3-phosphoglycerol (n-C14:0) [cytosol]

15. 2-Acyl-sn-glycero-3-phosphoglycerol (n-C16:1) transporter via facilitated diffusion (periplasm)
   2-Acyl-sn-glycero-3-phosphoglycerol (n-C16:1) [periplasm] => 2-Acyl-sn-glycero-3-phosphoglycerol (n-C16:1) [cytosol]

16. 2-Acyl-sn-glycero-3-phosphoglycerol (n-C18:0) transporter via facilitated diffusion (periplasm)
   2-Acyl-sn-glycero-3-phosphoglycerol (n-C18:0) [periplasm] => 2-Acyl-sn-glycero-3-phosphoglycerol (n-C18:0) [cytosol]

17. 2-Acyl-sn-glycero-3-phosphoglycerol (n-C18:1) transporter via facilitated diffusion (periplasm)
   2-Acyl-sn-glycero-3-phosphoglycerol (n-C18:1) [periplasm] => 2-Acyl-sn-glycero-3-phosphoglycerol (n-C18:1) [cytosol]

18. 2DHGLCNkt tpp
   H+ [periplasm] + 2-Dehydro-D-gluconate [periplasm] => H+ [cytosol] + 2-Dehydro-D-gluconate [cytosol]

19. Na+/Isovalerate symport (periplasm)
   Sodium [periplasm] + 3-Methylbutanoic acid [periplasm] => Sodium [cytosol] + 3-Methylbutanoic acid [cytosol]

20. 4 hydroxyphenylacetate transport in via proton symport periplasm
   H+ [periplasm] + 4-Hydroxyphenylacetate [periplasm] => H+ [cytosol] + 4-Hydroxyphenylacetate [cytosol]
   Genes: WP_014063415.1

21. 4-hydroxy-L-threonine transport
   H+ [periplasm] + 4-Hydroxy-L-threonine [periplasm] <=> 4-Hydroxy-L-threonine [cytosol] + H+ [cytosol]

22. N-Acetyl-D-glucosamine transport via PEP:Pyr PTS  (periplasm)
   Phosphoenolpyruvate [cytosol] + N-Acetyl-D-glucosamine [periplasm] => N-Acetyl-D-glucosamine 6-phosphate [cytosol] + Pyruvate [cytosol]
   Genes: (WP_003870522.1 and WP_014062337.1 and WP_014063504.1) or (WP_003870522.1 and WP_014062338.1 and WP_083820883.1) or (WP_003870522.1 and WP_014062338.1 and WP_014063504.1 and WP_083820883.1)

23. Pyruvate reversible transport via proton symport (periplasm)
   H+ [periplasm] + Pyruvate [periplasm] <=> H+ [cytosol] + Pyruvate [cytosol]

24. Acetate reversible transport via proton symport (periplasm)
   Acetate [periplasm] + H+ [periplasm] <=> Acetate [cytosol] + H+ [cytosol]

25. Adenine transport via proton symport (reversible) (periplasm)
   Adenine [periplasm] + H+ [periplasm] <=> Adenine [cytosol] + H+ [cytosol]
   Genes: WP_003870509.1

26. D-alanyl-D-alanine (DalaDala) transport via ABC system (periplasm)
   ATP [cytosol] + H2O [cytosol] + D-Alanyl-D-alanine [periplasm] => ADP [cytosol] + D-Alanyl-D-alanine [cytosol] + H+ [cytosol] + Phosphate [cytosol]

27. Arginine/agmatine antiport (periplasm)
   Agmatine [cytosol] + L-Arginine [periplasm] <=> L-Arginine [cytosol] + Agmatine [periplasm]

28. Arginine/ornithine antiporter (periplasm)
   Ornithine [cytosol] + L-Arginine [periplasm] <=> L-Arginine [cytosol] + Ornithine [periplasm]

29. Putrescine/ornithine antiporter (periplasm)
   Ornithine [cytosol] + Putrescine [periplasm] <=> Putrescine [cytosol] + Ornithine [periplasm]

30. Arsenite transporter via sodium antiport (periplasm)
   Arsenite [cytosol] + Sodium [periplasm] => Sodium [cytosol] + Arsenite [periplasm]

31. Arsenate reversible transport via symport (periplasm)
   H+ [periplasm] + Arsenate [periplasm] <=> Arsenate [cytosol] + H+ [cytosol]
   Genes: WP_083820884.1

32. Butyrate transport via proton symport, reversible (periplasm)
   Butyrate (n-C4:0) [periplasm] + H+ [periplasm] <=> Butyrate (n-C4:0) [cytosol] + H+ [cytosol]

33. Cellobiose transport via PEPPyr PTS
   Phosphoenolpyruvate [cytosol] + Cellobiose [extracellular space] => Pyruvate [cytosol] + 6pgg c [cytosol]
   Genes: WP_003870522.1 and WP_014062450.1 and WP_014063504.1

34. CO2 transporter via diffusion (periplasm)
   CO2 [periplasm] <=> CO2 [cytosol]
   Genes: none (spontaneous)

35. D-alanine transport in via proton symport (periplasm)
   D-Alanine [periplasm] + H+ [periplasm] => D-Alanine [cytosol] + H+ [cytosol]

36. Ethanol reversible transport via diffusion (periplasm)
   Ethanol [periplasm] <=> Ethanol [cytosol]
   Genes: none (spontaneous)

37. Iron (III) transport via ABC system (GTP) (periplasm)
   GTP [cytosol] + H2O [cytosol] + Fe3+ [periplasm] => Fe3+ [cytosol] + GDP [cytosol] + H+ [cytosol] + Phosphate [cytosol]

38. Enterochelin transport (secretion)
   Enterochelin [cytosol] + H+ [periplasm] => H+ [cytosol] + Enterochelin [periplasm]
   Genes: WP_014063612.1

39. Formate transport via diffusion (cytoplasm to periplasm)
   Formate [cytosol] => Formate [periplasm]

40. Fructose transport via PEP:Pyr PTS (f6p generating) (periplasm)
   Phosphoenolpyruvate [cytosol] + D-Fructose [periplasm] => D-Fructose 6-phosphate [cytosol] + Pyruvate [cytosol]
   Genes: WP_003866635.1 and WP_003870522.1 and WP_014063252.1 and WP_014063411.1 and WP_014063504.1

41. D-fructose transport via PEP:Pyr PTS (periplasm)
   Phosphoenolpyruvate [cytosol] + D-Fructose [periplasm] => D-Fructose 1-phosphate [cytosol] + Pyruvate [cytosol]
   Genes: WP_003870522.1 and WP_014063504.1 and WP_014063506.1 and WP_014063699.1

42. D-gluconate transport via proton symport, reversible (periplasm)
   D-Gluconate [periplasm] + H+ [periplasm] <=> D-Gluconate [cytosol] + H+ [cytosol]
   Genes: WP_014063016.1

43. D-glucose transport via PEP:Pyr PTS (periplasm)
   Phosphoenolpyruvate [cytosol] + D-Glucose [periplasm] => D-Glucose 6-phosphate [cytosol] + Pyruvate [cytosol]
   Genes: (WP_003870522.1 and WP_014062338.1) or (WP_003870522.1 and WP_014062338.1 and WP_083820883.1) or (WP_003870522.1 and WP_014062338.1 and WP_014063504.1 and WP_083820883.1) or (WP_003866635.1 and WP_003870522.1 and WP_014063252.1 and WP_014063411.1 and WP_014063504.1)

44. D-glucuronate transport via proton symport, reversible (periplasm)
   D-Glucuronate [periplasm] + H+ [periplasm] <=> D-Glucuronate [cytosol] + H+ [cytosol]

45. Glycerol transport via channel (periplasm)
   Glycerol [cytosol] <=> Glycerol [periplasm]
   Genes: none (spontaneous)

46. Guanine transport in via proton symport (periplasm)
   Guanine [periplasm] + H+ [periplasm] => Guanine [cytosol] + H+ [cytosol]
   Genes: WP_003870509.1

47. H2O transport via diffusion (periplasm)
   H2O [periplasm] <=> H2O [cytosol]
   Genes: none (spontaneous)

48. Hydrogen transport diffusion (periplasm)
   H2 [periplasm] <=> H2 [cytosol]
   Genes: none (spontaneous)

49. Hypoxanthine transport in via proton symport (periplasm)
   H+ [periplasm] + Hypoxanthine [periplasm] => H+ [cytosol] + Hypoxanthine [cytosol]
   Genes: WP_003870509.1

50. L-isoleucine reversible transport via proton symport (periplasm)
   H+ [periplasm] + L-Isoleucine [periplasm] <=> H+ [cytosol] + L-Isoleucine [cytosol]

51. L-leucine reversible transport via proton symport (periplasm)
   H+ [periplasm] + L-Leucine [periplasm] <=> H+ [cytosol] + L-Leucine [cytosol]

52. Melibiose transport in via symport (periplasm)
   H+ [periplasm] + Melibiose [periplasm] => H+ [cytosol] + Melibiose [cytosol]
   Genes: WP_014063615.1

53. Methanol reversible transport via diffusion (periplasm)
   Methanol [periplasm] <=> Methanol [cytosol]
   Genes: none (spontaneous)

54. Phosphatidate transport via ABC system (n-C12:0, periplasm)
   ATP [cytosol] + H2O [cytosol] + 1,2-didodecanoyl-sn-glycerol 3-phosphate [cytosol] => ADP [cytosol] + H+ [cytosol] + Phosphate [cytosol] + 1,2-didodecanoyl-sn-glycerol 3-phosphate [periplasm]
   Genes: WP_003870306.1 or WP_006569737.1

55. Phosphatidate transport via ABC system (n-C14:0, periplasm)
   ATP [cytosol] + H2O [cytosol] + 1,2-ditetradecanoyl-sn-glycerol 3-phosphate [cytosol] => ADP [cytosol] + H+ [cytosol] + Phosphate [cytosol] + 1,2-ditetradecanoyl-sn-glycerol 3-phosphate [periplasm]
   Genes: WP_003870306.1 or WP_006569737.1

56. Phosphatidate transport via ABC system (n-C16:0, periplasm)
   ATP [cytosol] + H2O [cytosol] + 1,2-dihexadecanoyl-sn-glycerol 3-phosphate [cytosol] => ADP [cytosol] + H+ [cytosol] + Phosphate [cytosol] + 1,2-dihexadecanoyl-sn-glycerol 3-phosphate [periplasm]
   Genes: WP_003870306.1 or WP_006569737.1

57. Phosphatidate transport via ABC system (n-C16:1, periplasm)
   ATP [cytosol] + H2O [cytosol] + 1,2-dihexadec-9-enoyl-sn-glycerol 3-phosphate [cytosol] => ADP [cytosol] + H+ [cytosol] + Phosphate [cytosol] + 1,2-dihexadec-9-enoyl-sn-glycerol 3-phosphate [periplasm]
   Genes: WP_003870306.1 or WP_006569737.1

58. Phosphatidate transport via ABC system (n-C18:0, periplasm)
   ATP [cytosol] + H2O [cytosol] + 1,2-dioctadecanoyl-sn-glycerol 3-phosphate [cytosol] => ADP [cytosol] + H+ [cytosol] + Phosphate [cytosol] + 1,2-dioctadecanoyl-sn-glycerol 3-phosphate [periplasm]
   Genes: WP_003870306.1 or WP_006569737.1

59. Phosphatidate transport via ABC system (n-C18:1, periplasm)
   ATP [cytosol] + H2O [cytosol] + 1,2-dioctadec-11-enoyl-sn-glycerol 3-phosphate [cytosol] => ADP [cytosol] + H+ [cytosol] + Phosphate [cytosol] + 1,2-dioctadec-11-enoyl-sn-glycerol 3-phosphate [periplasm]
   Genes: WP_003870306.1 or WP_006569737.1

60. Phosphatidylethanolamine transport via ABC system (n-C12:0, periplasm)
   ATP [cytosol] + H2O [cytosol] + Phosphatidylethanolamine (didodecanoyl, n-C12:0) [cytosol] => ADP [cytosol] + H+ [cytosol] + Phosphate [cytosol] + Phosphatidylethanolamine (didodecanoyl, n-C12:0) [periplasm]
   Genes: WP_003870306.1 or WP_006569737.1 or WP_014063770.1

61. Phosphatidylethanolamine transport via ABC system (n-C14:0, periplasm)
   ATP [cytosol] + H2O [cytosol] + Phosphatidylethanolamine (ditetradecanoyl, n-C14:0) [cytosol] => ADP [cytosol] + H+ [cytosol] + Phosphate [cytosol] + Phosphatidylethanolamine (ditetradecanoyl, n-C14:0) [periplasm]
   Genes: WP_003870306.1 or WP_006569737.1

62. Phosphatidylethanolamine transport via ABC system (n-C14:1, periplasm)
   ATP [cytosol] + H2O [cytosol] + Phosphatidylethanolamine (ditetradec-7-enoyl, n-C14:1) [cytosol] => ADP [cytosol] + H+ [cytosol] + Phosphate [cytosol] + Phosphatidylethanolamine (ditetradec-7-enoyl, n-C14:1) [periplasm]
   Genes: WP_003870306.1 or WP_006569737.1

63. Phosphatidylethanolamine transport via ABC system (n-C16:0, periplasm)
   ATP [cytosol] + H2O [cytosol] + Phosphatidylethanolamine (dihexadecanoyl, n-C16:0) [cytosol] => ADP [cytosol] + H+ [cytosol] + Phosphate [cytosol] + Phosphatidylethanolamine (dihexadecanoyl, n-C16:0) [periplasm]
   Genes: WP_003870306.1 or WP_006569737.1 or WP_014063770.1

64. Phosphatidylethanolamine transport via ABC system (n-C18:0, periplasm)
   ATP [cytosol] + H2O [cytosol] + Phosphatidylethanolamine (dioctadecanoyl, n-C18:0) [cytosol] => ADP [cytosol] + H+ [cytosol] + Phosphate [cytosol] + Phosphatidylethanolamine (dioctadecanoyl, n-C18:0) [periplasm]
   Genes: WP_003870306.1 or WP_006569737.1 or WP_014063770.1

65. Phosphatidylethanolamine transport via ABC system (n-C18:1, periplasm)
   ATP [cytosol] + H2O [cytosol] + Phosphatidylethanolamine (dioctadec-11-enoyl, n-C18:1) [cytosol] => ADP [cytosol] + H+ [cytosol] + Phosphate [cytosol] + Phosphatidylethanolamine (dioctadec-11-enoyl, n-C18:1) [periplasm]
   Genes: WP_003870306.1 or WP_006569737.1 or WP_014063770.1

66. Phosphatidylglycerol transport via ABC system (n-C12:0, periplasm)
   ATP [cytosol] + H2O [cytosol] + Phosphatidylglycerol (didodecanoyl, n-C12:0) [cytosol] => ADP [cytosol] + H+ [cytosol] + Phosphate [cytosol] + Phosphatidylglycerol (didodecanoyl, n-C12:0) [periplasm]
   Genes: WP_003870306.1 or WP_006569737.1

67. Phosphatidylglycerol transport via ABC system (n-C14:0, periplasm)
   ATP [cytosol] + H2O [cytosol] + Phosphatidylglycerol (ditetradecanoyl, n-C14:0) [cytosol] => ADP [cytosol] + H+ [cytosol] + Phosphate [cytosol] + Phosphatidylglycerol (ditetradecanoyl, n-C14:0) [periplasm]
   Genes: WP_003870306.1 or WP_006569737.1

68. Phosphatidylglycerol transport via ABC system (n-C16:0, periplasm)
   ATP [cytosol] + H2O [cytosol] + Phosphatidylglycerol (dihexadecanoyl, n-C16:0) [cytosol] => ADP [cytosol] + H+ [cytosol] + Phosphate [cytosol] + Phosphatidylglycerol (dihexadecanoyl, n-C16:0) [periplasm]
   Genes: WP_003870306.1 or WP_006569737.1

69. Phosphatidylglycerol transport via ABC system (n-C16:1, periplasm)
   ATP [cytosol] + H2O [cytosol] + Phosphatidylglycerol (dihexadec-9-enoyl, n-C16:1) [cytosol] => ADP [cytosol] + H+ [cytosol] + Phosphate [cytosol] + Phosphatidylglycerol (dihexadec-9-enoyl, n-C16:1) [periplasm]
   Genes: WP_003870306.1 or WP_006569737.1

70. Phosphatidylglycerol transport via ABC system (n-C18:0, periplasm)
   ATP [cytosol] + H2O [cytosol] + Phosphatidylglycerol (dioctadecanoyl, n-C18:0) [cytosol] => ADP [cytosol] + H+ [cytosol] + Phosphate [cytosol] + Phosphatidylglycerol (dioctadecanoyl, n-C18:0) [periplasm]
   Genes: WP_003870306.1 or WP_006569737.1

71. Phosphatidylglycerol transport via ABC system (n-C18:1, periplasm)
   ATP [cytosol] + H2O [cytosol] + Phosphatidylglycerol (dioctadec-11-enoyl, n-C18:1) [cytosol] => ADP [cytosol] + H+ [cytosol] + Phosphate [cytosol] + Phosphatidylglycerol (dioctadec-11-enoyl, n-C18:1) [periplasm]
   Genes: WP_003870306.1 or WP_006569737.1

72. Phosphatidylglycerophosphate transport via ABC system (n-C12:0, periplasm)
   ATP [cytosol] + H2O [cytosol] + Phosphatidylglycerophosphate (didodecanoyl, n-C12:0) [cytosol] => ADP [cytosol] + H+ [cytosol] + Phosphate [cytosol] + Phosphatidylglycerophosphate (didodecanoyl, n-C12:0) [periplasm]
   Genes: WP_003870306.1 or WP_006569737.1 or WP_014063770.1

73. Phosphatidylglycerophosphate transport via ABC system (n-C14:0, periplasm)
   ATP [cytosol] + H2O [cytosol] + Phosphatidylglycerophosphate (ditetradecanoyl, n-C14:0) [cytosol] => ADP [cytosol] + H+ [cytosol] + Phosphate [cytosol] + Phosphatidylglycerophosphate (ditetradecanoyl, n-C14:0) [periplasm]
   Genes: WP_003870306.1 or WP_006569737.1

74. Phosphatidylglycerophosphate transport via ABC system (n-C16:0, periplasm)
   ATP [cytosol] + H2O [cytosol] + Phosphatidylglycerophosphate (dihexadecanoyl, n-C16:0) [cytosol] => ADP [cytosol] + H+ [cytosol] + Phosphate [cytosol] + Phosphatidylglycerophosphate (dihexadecanoyl, n-C16:0) [periplasm]
   Genes: WP_003870306.1 or WP_006569737.1 or WP_014063770.1

75. Phosphatidylglycerophosphate transport via ABC system (n-C16:1, periplasm)
   ATP [cytosol] + H2O [cytosol] + Phosphatidylglycerophosphate (dihexadec-9-enoyl, n-C16:1) [cytosol] => ADP [cytosol] + H+ [cytosol] + Phosphate [cytosol] + Phosphatidylglycerophosphate (dihexadec-9-enoyl, n-C16:1) [periplasm]
   Genes: WP_003870306.1 or WP_006569737.1 or WP_014063770.1

76. Phosphatidylglycerophosphate transport via ABC system (n-C18:1, periplasm)
   ATP [cytosol] + H2O [cytosol] + Phosphatidylglycerophosphate (dioctadec-11-enoyl, n-C18:1) [cytosol] => ADP [cytosol] + H+ [cytosol] + Phosphate [cytosol] + Phosphatidylglycerophosphate (dioctadec-11-enoyl, n-C18:1) [periplasm]
   Genes: WP_003870306.1 or WP_006569737.1 or WP_014063770.1

77. Inorganic diphosphatase (one proton translocation) (periplasm), EC 3.6.1.1
   H2O [cytosol] + Diphosphate [cytosol] => 2 Phosphate [cytosol] + H+ [periplasm]
   Genes: WP_014062153.1

78. Na+/Propionate symporter (periplasm)
   Sodium [periplasm] + Propionate (n-C3:0) [periplasm] => Sodium [cytosol] + Propionate (n-C3:0) [cytosol]

79. D-ribose transport via ABC system (periplasm), EC 3.6.3.17
   ATP [cytosol] + H2O [cytosol] + D-Ribose [periplasm] => ADP [cytosol] + H+ [cytosol] + Phosphate [cytosol] + D-Ribose [cytosol]
   Genes: WP_014062160.1

80. Toluene transport via diffusion
   Toluene [periplasm] <=> Toluene [cytosol]

81. Uracil transport in via proton symport (periplasm)
   H+ [periplasm] + Uracil [periplasm] => H+ [cytosol] + Uracil [cytosol]
   Genes: WP_014063526.1

82. L-valine reversible transport via proton symport (periplasm)
   H+ [periplasm] + L-Valine [periplasm] <=> H+ [cytosol] + L-Valine [cytosol]

83. D-arabinose transport via proton symport (periplasm)
   H+ [periplasm] + D Arabinose [periplasm] => H+ [cytosol] + D Arabinose [cytosol]

84. D-arabinose transport via proton antiport (periplasm)
   H+ [periplasm] + D Arabinose [cytosol] => H+ [cytosol] + D Arabinose [periplasm]
   Genes: WP_014063206.1

85. Glutathione export via ABC system (cytoplasm to periplasm)
   ATP [cytosol] + Reduced glutathione [cytosol] + H2O [cytosol] => ADP [cytosol] + H+ [cytosol] + Phosphate [cytosol] + Reduced glutathione [periplasm]
   Genes: WP_003870306.1

86. Reduced glutathione via ABC system (periplasm)
   ATP [cytosol] + H2O [cytosol] + Reduced glutathione [periplasm] => ADP [cytosol] + Reduced glutathione [cytosol] + H+ [cytosol] + Phosphate [cytosol]

Subsystem: Transport, Inner Membrane